# Sptbn1
Organism: Mus musculus (translated from human by orthology)
Identifier: Q62261
Protein name: Spectrin beta chain, non-erythrocytic 1

Regulation collected from pathway and interaction resources:
Phosphorylation at Thr346 by Prkaca [PhosphoSite]
Phosphorylation at Ser2110 by Csnk2a1 [HPRD, KEA, PhosphoSite, SIGNOR; PMID 17088250, 20068231]; Csnk2a2 [SIGNOR; PMID 17088250]
Phosphorylation at Thr2158 by Csnk2a1 [HPRD, KEA, PhosphoSite, SIGNOR, phosphoELM; PMID 17088250, 18669648, 20068231, 20166139]; Prkaca [HPRD, KEA, PhosphoSite, SIGNOR, phosphoELM; PMID 17088250, 18669648, 20068231, 20166139]; Csnk2a2 [SIGNOR; PMID 17088250]